Organism: Solanum tuberosum
Source: MapMan bin assignment (PLAZA 5.0)

Genes assigned to this bin (1):
- LOC102602349 (photosynthetic NDH subunit of lumenal location 5, chloroplastic)

MapMan bin: Photosynthesis > photophosphorylation > chlororespiration > NADH dehydrogenase-like (NDH) complex > lumen subcomplex L > component PnsL5
Identifier: 1.1.8.1.4.5
Parent bin: Photosynthesis > photophosphorylation > chlororespiration > NADH dehydrogenase-like (NDH) complex > lumen subcomplex L
